UDP-N-acetyl-alpha-D-glucosamine biosynthesis in Streptomyces regalis

Class: Nucleotide-sugar biosynthesis. Proteins placed by automatic annotation (unreviewed entries).

Sub-pathway: UDP-N-acetyl-alpha-D-glucosamine from N-acetyl-alpha-D-glucosamine 1-phosphate
Step 1 of 1: UDP-N-acetylglucosamine diphosphorylase (EC 2.7.7.23); glucosamine-1-phosphate N-acetyltransferase (EC 2.3.1.157). Genes: glmU (ADL12_04590, A0A0X3VL51)
  N-acetyl-alpha-D-glucosamine 1-phosphate + UTP + H(+) = UDP-N-acetyl-alpha-D-glucosamine + diphosphate [RHEA:13509]
  alpha-D-glucosamine 1-phosphate + acetyl-CoA = N-acetyl-alpha-D-glucosamine 1-phosphate + CoA + H(+) [RHEA:13725]
